Organism: Oceanococcus atlanticus. Proteins placed by automatic annotation (unreviewed entries).

Sub-pathway: 7,8-diaminononanoate from 8-amino-7-oxononanoate (SAM route)
Step 1 of 1: adenosylmethionine--8-amino-7-oxononanoate transaminase (EC 2.6.1.62). Genes: bioA (ATO7_02595, A0A1Y1SGL4)
  (8S)-8-amino-7-oxononanoate + S-adenosyl-L-methionine = S-adenosyl-4-methylsulfanyl-2-oxobutanoate + (7R,8S)-7,8-diammoniononanoate [RHEA:16861]

Sub-pathway: biotin from 7,8-diaminononanoate
Step 1 of 2: dethiobiotin synthase (EC 6.3.3.3). Genes: bioD (ATO7_15153, A0A1Y1SB41)
  (7R,8S)-7,8-diammoniononanoate + CO2 + ATP = (4R,5S)-dethiobiotin + ADP + phosphate + 3 H(+) [RHEA:15805]
Step 2 of 2: biotin synthase (EC 2.8.1.6). Genes: bioB (ATO7_15143, A0A1Y1SAY9)
  (4R,5S)-dethiobiotin + (sulfur carrier)-SH + 2 reduced [2Fe-2S]-[ferredoxin] + 2 S-adenosyl-L-methionine = (sulfur carrier)-H + biotin + 2 5'-deoxyadenosine + 2 L-methionine + 2 oxidized [2Fe-2S]-[ferredoxin] [RHEA:22060]

Not placed at a step:
Member: 8-amino-7-oxononanoate synthase (EC 2.3.1.47). Genes: bioF (ATO7_15148, A0A1Y1SAX4)
  6-carboxyhexanoyl-[ACP] + L-alanine + H(+) = (8S)-8-amino-7-oxononanoate + holo-[ACP] + CO2 [RHEA:42288]

Pathway: biotin biosynthesis (cofactor biosynthesis) in Oceanococcus atlanticus.
